FAD biosynthesis in Acinetobacter tjernbergiae DSM 14971 = CIP 107465

Class: Cofactor biosynthesis. Proteins placed by automatic annotation (unreviewed entries).

Sub-pathway: FAD from FMN
Step 1 of 1: FAD synthase (EC 2.7.7.2); riboflavin kinase (EC 2.7.1.26). Genes: F990_00464 (V2V4U6)
  FMN + ATP + H(+) = FAD + diphosphate [RHEA:17237]
  riboflavin + ATP = FMN + ADP + H(+) [RHEA:14357]
